EMBL GEMs Clostridium estertheticum subsp estertheticum DSM 8809: Amino Acid Metabolism
Organism: Clostridium estertheticum subsp estertheticum DSM 8809
3 reactions and 4 genes.
The model file names no subsystems; reactions are grouped by the subsystem or pathway that their identifiers have in BiGG, VMH, KEGG or MetaCyc, so a group may be only a fragment of its pathway.

1. Phenylacetate-CoA ligase (hydroxyphenylacetate), EC 6.2.1.-
   ATP + Coenzyme A + 4-Hydroxyphenylacetate → AMP + Diphosphate + 4 Hydroxyphenylacetyl CoA C29H42N7O18P3S  (cytosol)
   Genes: LL032_RS02105 [WP_071611922_1]

2. Pyridoxal-5-phosphate synthase
   Glyceraldehyde 3-phosphate + L-Glutamine + Alpha-D-Ribose 5-phosphate → L-Glutamate + H+ + 3 H2O + Phosphate + Pyridoxal 5'-phosphate  (cytosol)
   Genes: pdxT [WP_071613886_1] and pdxS [WP_071613887_1]

3. Ornithine transacetylase, EC 2.3.1.35
   N2-Acetyl-L-ornithine + L-Glutamate ⇌ N-Acetyl-L-glutamate + Ornithine  (cytosol)
   Genes: WP_071613721.1

Genes: WP_071613721.1, LL032_RS02105, pdxT, pdxS